A KEGG organism pathway
Organism: Bos indicus (zebu cattle) (Eukaryotes > Animals > Mammals > Artiodactyla)
Genes are placed on KEGG's reference pathway by orthology. The organism may not use every step.

[Reaction sequence 1]
Step 1: GDP-mannose => GDP-4-dehydro-6-deoxy-D-mannose. GDP-mannose <=> GDP-4-dehydro-6-deoxy-D-mannose + H2O (R00888, EC 4.2.1.47). Catalysed by GDPmannose 4,6-dehydratase: GMDS (109576767).
Step 2: GDP-4-dehydro-6-deoxy-D-mannose => GDP-L-fucose. GDP-L-fucose + NADP+ <=> GDP-4-dehydro-6-deoxy-D-mannose + NADPH + H+ (R05692, EC 1.1.1.271). Catalysed by GDP-L-fucose synthase: GFUS (109568378).

[Reaction sequence 2 (genes listed for only part of it)]
Step 1: UDP-N-acetyl-alpha-D-glucosamine => N-Acetyl-D-mannosamine. UDP-N-acetyl-alpha-D-glucosamine + H2O <=> N-Acetyl-D-mannosamine + UDP (R00414, EC 3.2.1.183). Catalysed by bifunctional UDP-N-acetylglucosamine 2-epimerase / N-acetylmannosamine kinase: GNE (109563033).
Step 2: N-Acetyl-D-mannosamine => N-Acetyl-D-mannosamine 6-phosphate. ATP + N-Acetyl-D-mannosamine <=> ADP + N-Acetyl-D-mannosamine 6-phosphate (R02705, EC 2.7.1.60). Catalysed by bifunctional UDP-N-acetylglucosamine 2-epimerase / N-acetylmannosamine kinase: GNE.
Step 3: N-Acetyl-D-mannosamine 6-phosphate <=> N-Acetylneuraminate 9-phosphate. N-Acetylneuraminate 9-phosphate + Orthophosphate <=> N-Acetyl-D-mannosamine 6-phosphate + Phosphoenolpyruvate + H2O (R04435, EC 2.5.1.56, 2.5.1.57). Catalysed by sialic acid synthase: NANS (109563072).
Step 4: N-Acetylneuraminate 9-phosphate => N-Acetylneuraminate. Reaction R01805. No gene is listed for this step.
Step 5: N-Acetylneuraminate <=> CMP-N-acetylneuraminate. CTP + N-Acetylneuraminate <=> Diphosphate + CMP-N-acetylneuraminate (R01117, EC 2.7.7.43). Catalysed by N-acylneuraminate/3-deoxy-D-glycero-D-galacto-nononate cytidylyltransferase: CMAS (109558556).
Step 6: CMP-N-acetylneuraminate => CMP-N-glycoloylneuraminate. CMP-N-acetylneuraminate + 2 Ferrocytochrome b5 + Oxygen + 2 H+ <=> CMP-N-glycoloylneuraminate + 2 Ferricytochrome b5 + H2O (R01115, EC 1.14.18.2). Catalysed by CMP-N-acetylneuraminate monooxygenase: 109577194.

[Further reactions]
* UDP-glucose => UDP-glucuronate. UDP-glucose + H2O + 2 NAD+ <=> UDP-glucuronate + 2 NADH + 2 H+ (R00286, EC 1.1.1.22). Catalysed by UDPglucose 6-dehydrogenase: UGDH (109560409).
* dTDP-glucose => dTDP-4-oxo-6-deoxy-D-glucose. dTDP-glucose <=> dTDP-4-oxo-6-deoxy-D-glucose + H2O (R06513, EC 4.2.1.46). Catalysed by dTDP-glucose 4,6-dehydratase: TGDS (109566908).
* D-Mannose 6-phosphate => 3-Deoxy-D-glycero-D-galacto-non-2-ulopyranosonate 9-phosphate. Phosphoenolpyruvate + D-Mannose 6-phosphate + H2O <=> 3-Deoxy-D-glycero-D-galacto-non-2-ulopyranosonate 9-phosphate + Orthophosphate (R11439, EC 2.5.1.132). Catalysed by sialic acid synthase: NANS.
* 3-Deoxy-D-glycero-D-galacto-non-2-ulopyranosonate => CMP-3-deoxy-D-glycero-D-galacto-non-2-ulopyranosonate. CTP + 3-Deoxy-D-glycero-D-galacto-non-2-ulopyranosonate <=> Diphosphate + CMP-3-deoxy-D-glycero-D-galacto-non-2-ulopyranosonate (R11441, EC 2.7.7.92). Catalysed by N-acylneuraminate/3-deoxy-D-glycero-D-galacto-nononate cytidylyltransferase: CMAS.
* D-Mannose 1-phosphate <=> GDP-mannose. GTP + D-Mannose 1-phosphate <=> Diphosphate + GDP-mannose (R00885, EC 2.7.7.13). Catalysed by mannose-1-phosphate guanylyltransferase: GMPPA (109571156), GMPPB (109576002).
* Ferrocytochrome b5 + N-Acetylneuraminate => Ferricytochrome b5 + N-Glycoloyl-neuraminate. N-Acetylneuraminate + 2 Ferrocytochrome b5 + Oxygen + 2 H+ <=> N-Glycoloyl-neuraminate + 2 Ferricytochrome b5 + H2O (R01803, EC 1.14.18.2). Catalysed by CMP-N-acetylneuraminate monooxygenase: 109577194.
* N-Glycoloyl-neuraminate <=> CMP-N-glycoloylneuraminate. CTP + N-Glycoloyl-neuraminate <=> Diphosphate + CMP-N-glycoloylneuraminate (R04215, EC 2.7.7.43). Catalysed by N-acylneuraminate/3-deoxy-D-glycero-D-galacto-nononate cytidylyltransferase: CMAS.
* Ferricytochrome b5 => Ferrocytochrome b5. NADH + 2 Ferricytochrome b5 <=> NAD+ + 2 Ferrocytochrome b5 + H+ (R00100, EC 1.6.2.2). Catalysed by cytochrome-b5 reductase: CYB5R5 (109556264), CYB5R3 (109558634), CYB5R4 (109563530), CYB5R2 (109569500), CYB5R1 (109570595).
* N-Acetylneuraminate => N-Acetyl-D-mannosamine. N-Acetylneuraminate <=> N-Acetyl-D-mannosamine + Pyruvate (R01811, EC 4.1.3.3). Catalysed by N-acetylneuraminate lyase: NPL (109570738).
* D-Glucose 1-phosphate <=> UDP-glucose. UTP + D-Glucose 1-phosphate <=> Diphosphate + UDP-glucose (R00289, EC 2.7.7.9). Catalysed by UTP--glucose-1-phosphate uridylyltransferase: UGP2 (109566208).
* N-Acetyl-alpha-D-glucosamine 1-phosphate => UDP-N-acetyl-alpha-D-glucosamine. UTP + N-Acetyl-alpha-D-glucosamine 1-phosphate <=> Diphosphate + UDP-N-acetyl-alpha-D-glucosamine (R00416, EC 2.7.7.23). Catalysed by UDP-N-acetylglucosamine/UDP-N-acetylgalactosamine diphosphorylase: UAP1 (109577931).

The pathway described above: O-Antigen nucleotide sugar biosynthesis - Bos indicus (zebu cattle)
KEGG pathway biu00541
Class: Metabolism > Glycan biosynthesis and metabolism

[Modules complete in this genome]
* GDP-L-Fuc biosynthesis, GDP-Man => GDP-L-Fuc (M01016)
